Type VI secretion system in Cellulophaga algicola DSM 14237

Genome GCF_000186265.1 (Bacteroidota); 4 of 25 orthologous groups present.

- TssI, Type VI secretion system spike component VgrG/TssI (COG3501): CELAL_RS18535 (WP_013552425.1, 603 aa), CELAL_RS18610 (WP_013552438.1, 593 aa), CELAL_RS19815 (WP_013552681.1, 603 aa)
- TssN, Type VI secretion system transmembrane protein TssN (COG6047): CELAL_RS18640 (WP_041557815.1, 288 aa)
- TssO, Type VI secretion system transmembrane protein TssO (COG6048): CELAL_RS18630 (WP_013552442.1, 170 aa)
- PAAR, Type VI secretion system tip component, contains N-terminal Pro-Ala-Ala-Arg (PAAR) domain (COG4104): CELAL_RS21445 (WP_013550454.1, 229 aa), CELAL_RS22790 (WP_013552014.1, 275 aa)
Not found in this genome: TssA (COG3515), TssB (COG3516), TssC (COG3517), TssD (COG3157), TssE (COG3518), TssF (COG3519), TssG (COG3520), TssJ (COG3521), TssK (COG3522), TssL (COG3455), TssM (COG3523), Fha1 (COG3456), TagF (COG3913), TagJ (COG4455), TagO (COG6040), Tai4 (COG6045), Tsi6 (COG6042), Tsi6 (COG6043), TsiV (COG6046), Tae4 (COG6044), VasL (COG6041)
